Lipid metabolism > lipid trafficking > fatty acid transporter (ABCA)
Panicum hallii, MapMan bin assignment (PLAZA 5.0)

Identifier: 5.8.5
Parent bin: Lipid metabolism > lipid trafficking

Genes assigned to this bin (1):
- Pahal.6G183600
